Gluconeogenesis in Lawsonibacter faecis

Class: Carbohydrate biosynthesis. Proteins placed by automatic annotation (unreviewed entries).

Member: phosphoenolpyruvate carboxykinase (GTP) (EC 4.1.1.32). Genes: pckG (H8S62_02545, A0A8J6J481)
  oxaloacetate + GTP = phosphoenolpyruvate + GDP + CO2 [RHEA:10388]
Member: fructose-bisphosphatase (EC 3.1.3.11). Genes: fbp (H8S62_12380, A0A8J6JMT8)
  beta-D-fructose 1,6-bisphosphate + H2O = beta-D-fructose 6-phosphate + phosphate [RHEA:11064]
Member: glucose-6-phosphate isomerase (EC 5.3.1.9). Genes: pgi (H8S62_10380, A0A8J6JMA7)
  alpha-D-glucose 6-phosphate = beta-D-fructose 6-phosphate [RHEA:11816]
Member: triose-phosphate isomerase (EC 5.3.1.1). Genes: H8S62_01410 (A0A8J6J3R4), tpiA (H8S62_07820, A0A8J6JMJ2)
  D-glyceraldehyde 3-phosphate = dihydroxyacetone phosphate [RHEA:18585]
Member: L-serine ammonia-lyase (EC 4.3.1.17). Genes: sdaAB (H8S62_15540, A0A8J6MDY8)
  L-serine = pyruvate + NH4(+) [RHEA:19169]
Member: pyruvate carboxylase (EC 6.4.1.1). Genes: H8S62_16525 (A0A8J6MHF8)
  hydrogencarbonate + pyruvate + ATP = oxaloacetate + ADP + phosphate + H(+) [RHEA:20844]
